Pyrimidine metabolism in Hallella faecis
Subsystem of 2841596.3 (emmamglass/ProbioticsAndWomensHealth), a genome-scale metabolic model of Hallella faecis. It holds 56 reactions and 51 genes.
The model file names no subsystems; reactions are grouped by the subsystem or pathway that their identifiers have in BiGG, VMH, KEGG or MetaCyc, so a group may be only a fragment of its pathway.
Identifiers like pdt:Prede_0502 are KEGG genes, often of other species, which seem to stand in for this genome's matching genes.

- ATP + L-Glutamine + UTP + H2O → ADP + L-Glutamate + CTP + Phosphate + 2 H+ in the cytosol. CTP synthase (EC 6.3.4.2), encoded by pdt:Prede_0502 or hhm:BN341_18130.
- NH3 + ATP + UTP → ADP + Phosphate + CTP + 2 H+ in the cytosol. Utp:Ammonia Ligase (Adp-Forming) (EC 6.3.4.2), encoded by pdt:Prede_0502 or hhm:BN341_18130.
- H2CO3 + H2O + 2 ATP + L-Glutamine → 2 ADP + Phosphate + L-Glutamate + 2 H+ + Carbamoylphosphate in the cytosol. CARBPSYN-RXN (EC 6.3.5.5), encoded by haxi:HAALTHF_04080n or pdt:Prede_2329 or pdt:Prede_2328.
- L-Aspartate + Carbamoylphosphate → Phosphate + H+ + N-Carbamoyl-L-aspartate in the cytosol. ASPCARBTRANS-RXN (EC 2.1.3.2), encoded by pdt:Prede_0757 or smag:AN936_04810 or pdt:Prede_0758.
- H+ + N-Carbamoyl-L-aspartate ⇌ S-Dihydroorotate + H2O in the cytosol. Dihydroorotase (EC 3.5.2.3), encoded by pdt:Prede_0492.
- O2 + S-Dihydroorotate → Orotate + H2O2 in the cytosol. Dihydroorotate Dehydrogenase (Ambiguous) (EC 1.3.3.1, 1.3.98.1), encoded by ldb:Ldb1530.
- PPi + H+ + Orotidylic acid ⇌ PRPP + Orotate in the cytosol. OPRT (EC 2.4.2.10), encoded by pfus:ADJ77_07425.
- Uracil + PRPP → PPi + H+ + UMP in the cytosol. UMP diphosphorylase (EC 2.4.2.9), encoded by poc:NCTC13071_00855.
- UMP + ATP + H+ ⇌ ADP + UDP in the cytosol. Ump Kinase (EC 2.7.4.14, 2.7.4.22, 2.7.4.4), encoded by pru:PRU_1892 or pdt:Prede_1549 or lua:D4A81_05400.
- ITP + Uridine ⇌ H+ + IDP + UMP in the cytosol. ITP:uridine 5'-phosphotransferase (EC 2.7.1.48), encoded by pmz:HMPREF0659_A7128 or pdt:Prede_1277.
- ITP + Cytidine ⇌ CMP + H+ + IDP in the cytosol. ITP:cytidine 5'-phosphotransferase (EC 2.7.1.48), encoded by pmz:HMPREF0659_A7128 or pdt:Prede_1277.
- dUTP + Uridine ⇌ dUDP + H+ + UMP in the cytosol. dUTP:uridine 5'-phosphotransferase (EC 2.7.1.48), encoded by pmz:HMPREF0659_A7128 or pdt:Prede_1277.
- dGTP + Uridine ⇌ dGDP + H+ + UMP in the cytosol. dGTP:uridine 5'-phosphotransferase (EC 2.7.1.48), encoded by pmz:HMPREF0659_A7128 or pdt:Prede_1277.
- GTP + Uridine ⇌ GDP + H+ + UMP in the cytosol. GTP:uridine 5'-phosphotransferase (EC 2.7.1.48), encoded by pmz:HMPREF0659_A7128 or pdt:Prede_1277.
- UTP + Uridine ⇌ UDP + H+ + UMP in the cytosol. UTP:uridine 5'-phosphotransferase (EC 2.7.1.48), encoded by pmz:HMPREF0659_A7128 or pdt:Prede_1277.
- Uridine + dCTP ⇌ H+ + UMP + dCDP in the cytosol. dCTP:uridine 5'-phosphotransferase (EC 2.7.1.48), encoded by pmz:HMPREF0659_A7128 or pdt:Prede_1277.
- Uridine + TTP ⇌ H+ + UMP + dTDP in the cytosol. dTTP:uridine 5'-phosphotransferase (EC 2.7.1.48), encoded by pmz:HMPREF0659_A7128 or pdt:Prede_1277.
- ATP + Uridine ⇌ ADP + H+ + UMP in the cytosol. ATP:uridine 5'-phosphotransferase (EC 2.7.1.48), encoded by pmz:HMPREF0659_A7128 or pdt:Prede_1277.
- dATP + Uridine ⇌ H+ + UMP + dADP in the cytosol. dATP:uridine 5'-phosphotransferase (EC 2.7.1.48), encoded by pmz:HMPREF0659_A7128 or pdt:Prede_1277.
- H2O + UMP → Phosphate + Uridine in the cytosol. Rxnqt-4150 (EC 3.1.3.5), encoded by hiw:NTHI477_00146 or dun:FDZ78_08885 or pdt:Prede_0894 or cet:B8281_00680 or pdt:Prede_0289 or mfn:Ga0123462_0850 or fpla:A4U99_16375.
- H2O + H+ + Cytidine ⇌ NH3 + Uridine in the cytosol. Cytidine Deaminase (EC 3.5.4.5), encoded by dau:Daud_2046 or pdt:Prede_0644.
- Phosphate + Uridine ⇌ Uracil + Ribose 1-phosphate in the cytosol. Uridine:Phosphate Alpha-D-Ribosyltransferase (EC 2.4.2.2, 2.4.2.3), encoded by pdt:Prede_1642.
- Phosphate + Deoxyuridine ⇌ Uracil + deoxyribose-1-phosphate in the cytosol. deoxyuridine:orthophosphate 2-deoxy-D-ribosyltransferase (EC 2.4.2.1, 2.4.2.23, 2.4.2.3), encoded by pdt:Prede_1642 or pru:PRU_0310 or bpj:B2904_orf1129.
- dATP + Cytidine ⇌ dADP + CMP + H+ in the cytosol. dATP:cytidine 5'-phosphotransferase (EC 2.7.1.48), encoded by pmz:HMPREF0659_A7128 or pdt:Prede_1277.
- TTP + Cytidine ⇌ dTDP + CMP + H+ in the cytosol. dTTP:cytidine 5'-phosphotransferase (EC 2.7.1.48), encoded by pmz:HMPREF0659_A7128 or pdt:Prede_1277.
- ATP + H+ + dTMP ⇌ ADP + dTDP in the cytosol. ATP:dTMP phosphotransferase (EC 2.7.4.12, 2.7.4.13, 2.7.4.9), no gene assigned.
- dCTP + Cytidine ⇌ CMP + dCDP + H+ in the cytosol. dCTP:cytidine 5'-phosphotransferase (EC 2.7.1.48), encoded by pmz:HMPREF0659_A7128 or pdt:Prede_1277.
- CDP + trdrd ⇌ H2O + dCDP + trdox in the cytosol. 2'-Deoxycytidine diphosphate:oxidized-thioredoxin 2'-oxidoreductase (EC 1.17.4.1), encoded by pcag:NCTC12856_00668 or pdt:Prede_2712.
- ATP + H+ + dCMP ⇌ ADP + dCDP in the cytosol. Cytidylate Kinase (EC 2.7.4.14, 2.7.4.25), encoded by pdt:Prede_1549 or lua:D4A81_05400.
- UDP + trdrd ⇌ H2O + dUDP + trdox in the cytosol. 2'-Deoxyuridine 5'-diphosphate:oxidized-thioredoxin (EC 1.17.4.1), encoded by pcag:NCTC12856_00668 or pdt:Prede_2712.
- dUTP + Cytidine ⇌ CMP + H+ + dUDP in the cytosol. dUTP:cytidine 5'-phosphotransferase (EC 2.7.1.48), encoded by pmz:HMPREF0659_A7128 or pdt:Prede_1277.
- NADPH + H+ + trdox ⇌ NADP + trdrd in the cytosol. Thioredoxin Reductase (Nadph) (EC 1.6.4.5, 1.8.1.9), encoded by mste:MSTE_02679 or tfa:BW733_11380 or pdt:Prede_0432 or git:C6V83_10585.
- dGTP + Cytidine ⇌ CMP + H+ + dGDP in the cytosol. dGTP:cytidine 5'-phosphotransferase (EC 2.7.1.48), encoded by pmz:HMPREF0659_A7128 or pdt:Prede_1277.
- NAD + S-Dihydroorotate ⇌ NADH + H+ + Orotate in the cytosol. (S)-Dihydroorotate:Nad+ Oxidoreductase (EC 1.3.1.14, 1.3.3.2), encoded by tsu:Tresu_2513 or pdt:Prede_0859.
- 2',3'-Cyclic UMP + H2O ⇌ 3'-UMP + H+ in the cytosol. 2',3'-Cyclic UMP 3'-nucleotidohydrolase (EC 3.1.4.16), encoded by pdt:Prede_0583.
- H2O + 3'-UMP → Uridine + Phosphate in the cytosol. 3'-nucleotidase (3'-UMP) (EC 3.1.3.6), encoded by pdt:Prede_0583.
- 2',3'-Cyclic CMP + H2O ⇌ 3'-CMP + H+ in the cytosol. 2',3'-Cyclic CMP 3'-nucleotidohydrolase (EC 3.1.4.16), encoded by pdt:Prede_0583.
- H2O + 3'-CMP → Cytidine + Phosphate in the cytosol. 3'-nucleotidase (3'-cMP) (EC 3.1.3.6), encoded by pdt:Prede_0583.
- UTP + Cytidine ⇌ UDP + CMP + H+ in the cytosol. UTP:cytidine 5'-phosphotransferase (EC 2.7.1.48), encoded by pmz:HMPREF0659_A7128 or pdt:Prede_1277.
- ATP + Cytidine ⇌ ADP + CMP + H+ in the cytosol. ATP:cytidine 5'-phosphotransferase (EC 2.7.1.-, 2.7.1.213, 2.7.1.48), encoded by pmz:HMPREF0659_A7128 or pdt:Prede_1277 or mfc:BRM9_1693.
- GTP + Cytidine ⇌ GDP + CMP + H+ in the cytosol. GTP:cytidine 5'-phosphotransferase (EC 2.7.1.-, 2.7.1.48), encoded by pmz:HMPREF0659_A7128 or pdt:Prede_1277.
- H2O + dUTP → PPi + 2 H+ + dUMP in the cytosol. Dutp Pyrophosphatase (EC 3.6.1.19, 3.6.1.23), encoded by pdt:Prede_1368 or pdt:Prede_0111 or hhm:BN341_17700 or bvu:BVU_2575.
- dUMP + 5-10-Methylenetetrahydrofolate → dTMP + Dihydrofolate in the cytosol. 5,10-Methylenetetrahydrofolate:dUMP C-methyltransferase (EC 2.1.1.45), encoded by lbl:LBL_2332.
- FADH2 + 5-10-Methylenetetrahydrofolate + dUMP ⇌ FAD + Tetrahydrofolate + dTMP in the cytosol. 5,10-Methylenetetrahydrofolate,Nadph:Dump C-Methyltransferase (EC 2.1.1.148), encoded by pdt:Prede_1189.
- H2O + dTMP → Thymidine + Phosphate in the cytosol. 5'-nucleotidase (dTMP) (EC 3.1.3.35, 3.1.3.5), encoded by hiw:NTHI477_00146 or dun:FDZ78_08885 or pdt:Prede_0894 or cet:B8281_00680 or pdt:Prede_0289 or mfn:Ga0123462_0850 or fpla:A4U99_16375.
- Thymidine + ATP ⇌ dTMP + ADP + H+ in the cytosol. ATP:thymidine 5'-phosphotransferase (EC 2.7.1.21), encoded by pdt:Prede_1623.
- dCMP + H2O + H+ ⇌ NH3 + dUMP in the cytosol. Dcmp Aminohydrolase (EC 3.5.4.12), encoded by pru:PRU_0197.
- H2O + dUMP → Phosphate + Deoxyuridine in the cytosol. 5'-Nucleotidase (Dump) (EC 3.1.3.5), encoded by hiw:NTHI477_00146 or dun:FDZ78_08885 or pdt:Prede_0894 or cet:B8281_00680 or pdt:Prede_0289 or mfn:Ga0123462_0850 or fpla:A4U99_16375.
- Deoxycytidine + H2O + H+ ⇌ Deoxyuridine + NH3 in the cytosol. Deoxycytidine aminohydrolase (EC 3.5.4.14, 3.5.4.5), encoded by dau:Daud_2046 or pdt:Prede_0644.
- ATP + Deoxyuridine ⇌ ADP + H+ + dUMP in the cytosol. ATP:deoxyuridine 5'-phosphotransferase (EC 2.7.1.21), encoded by pdt:Prede_1623.
- Hydracrylic acid + NADP ⇌ 3-Oxopropanoate + NADPH + H+ in the cytosol. 3-Hydroxypropionate:Nadp+ Oxidoreductase (EC 1.1.1.-, 1.1.1.298), encoded by pru:PRU_0488.
- H2O + CMP → Phosphate + Cytidine in the cytosol. Cytidine-5'-Monophosphate Phosphohydrolase (EC 3.1.3.5, 3.1.3.91), encoded by hiw:NTHI477_00146 or dun:FDZ78_08885 or pdt:Prede_0894 or cet:B8281_00680 or pdt:Prede_0289 or mfn:Ga0123462_0850 or fpla:A4U99_16375.
- Orotidylic acid + H+ → CO2 + UMP in the cytosol. ODCase (EC 4.1.1.23), encoded by pfus:ADJ77_09000.
- ATP + CMP + H+ ⇌ ADP + CDP in the cytosol. Cytidylate Kinase (EC 2.7.4.14, 2.7.4.25), encoded by pdt:Prede_1549 or lua:D4A81_05400.
- H2O + dCMP → Phosphate + Deoxycytidine in the cytosol. 5'-Nucleotidase (Dcmp) (EC 3.1.3.-, 3.1.3.5), encoded by hiw:NTHI477_00146 or dun:FDZ78_08885 or pdt:Prede_0894 or cet:B8281_00680 or pdt:Prede_0289 or mfn:Ga0123462_0850 or fpla:A4U99_16375.
- ATP + Deoxycytidine ⇌ ADP + H+ + dCMP in the cytosol. ATP:deoxycitidine 5'-phosphotransferase (EC 2.7.1.145, 2.7.1.74), encoded by pdt:Prede_0698 or pdt:Prede_0697.

Genes: pdt:Prede_0757, smag:AN936_04810, pdt:Prede_0758, pdt:Prede_0502, hhm:BN341_18130, pdt:Prede_0492, lbl:LBL_2332, pru:PRU_1892, pdt:Prede_1549, lua:D4A81_05400, pru:PRU_0197, haxi:HAALTHF_04080n, pdt:Prede_2329, pdt:Prede_2328, pdt:Prede_0583, pmz:HMPREF0659_A7128, pdt:Prede_1277, mfc:BRM9_1693, pdt:Prede_1189, ldb:Ldb1530, pcag:NCTC12856_00668, pdt:Prede_2712, pdt:Prede_1368, pdt:Prede_0111, hhm:BN341_17700, bvu:BVU_2575, dau:Daud_2046, pdt:Prede_0644, mste:MSTE_02679, tfa:BW733_11380, pdt:Prede_0432, git:C6V83_10585, pru:PRU_0488, hiw:NTHI477_00146, dun:FDZ78_08885, pdt:Prede_0894, cet:B8281_00680, pdt:Prede_0289, mfn:Ga0123462_0850, fpla:A4U99_16375, pdt:Prede_1642, pru:PRU_0310, bpj:B2904_orf1129, pfus:ADJ77_09000, pdt:Prede_1623, poc:NCTC13071_00855, pfus:ADJ77_07425, tsu:Tresu_2513, pdt:Prede_0859, pdt:Prede_0698, pdt:Prede_0697